Organism: Gongylonema pulchrum. Proteins placed by automatic annotation (unreviewed entries).

Sub-pathway: succinate from succinyl-CoA (ligase route)
Step 1 of 1: succinate--CoA ligase (ADP-forming) (EC 6.2.1.5); succinate--CoA ligase (GDP-forming) (EC 6.2.1.4). Genes: GPUH_LOCUS14762 (A0A183E1C1)
  succinate + ATP + CoA = succinyl-CoA + ADP + phosphate [RHEA:17661]
  GTP + succinate + CoA = succinyl-CoA + GDP + phosphate [RHEA:22120]

Not placed at a step:
Other members. Genes: GPUH_LOCUS11595 (A0A183DSA4), GPUH_LOCUS12490 (A0A183DUU9), GPUH_LOCUS25819 (A0A183EXX8), GPUH_LOCUS3320 (A0A3P6R2K2), GPUH_LOCUS23857 (A0A3P7NWS4)

Pathway: tricarboxylic acid cycle (carbohydrate metabolism) in Gongylonema pulchrum.
